Organism: Paucidesulfovibrio gracilis DSM 16080. Proteins placed by automatic annotation (unreviewed entries).

Sub-pathway: L-serine from 3-phospho-D-glycerate
Step 3 of 3: phosphoserine phosphatase (EC 3.1.3.3). Genes: SAMN02745704_02815 (A0A1T4Y760)
  O-phospho-D-serine + H2O = D-serine + phosphate [RHEA:24873]
  O-phospho-L-serine + H2O = L-serine + phosphate [RHEA:21208]

Pathway: L-serine biosynthesis (amino-acid biosynthesis) in Paucidesulfovibrio gracilis DSM 16080.
